L-methionine biosynthesis via salvage pathway in Rothia mucilaginosa DY-18

Class: Amino-acid biosynthesis. Proteins placed by automatic annotation (unreviewed entries).

Other members. Genes: RMDY18_14730 (D2NNT7)
